Fatty acid biosynthesis - Neorickettsia helminthoeca
KEGG pathway nhm00061
Organism: Neorickettsia helminthoeca (Prokaryotes > Bacteria > Alphaproteobacteria > Neorickettsia)
Genes are placed on KEGG's reference pathway by orthology. The organism may not use every step.
Only part of this genome's gene assignments is listed here.
Class: Metabolism > Lipid metabolism

Fatty acid biosynthesis, elongation (module M00083, complete in this genome)
Step 1: Acetyl-[acyl-carrier protein] + Malonyl-[acyl-carrier protein] => Acetoacetyl-[acp]. Acetyl-[acyl-carrier protein] + Malonyl-[acyl-carrier protein] <=> Acetoacetyl-[acp] + CO2 + Acyl-carrier protein (R04355, EC 2.3.1.179). Catalysed by 3-oxoacyl-[acyl-carrier-protein] synthase II: fabF (NHE_0424).
Step 2: Acetoacetyl-[acp] <=> (3R)-3-Hydroxybutanoyl-[acyl-carrier protein]. (3R)-3-Hydroxybutanoyl-[acyl-carrier protein] + NADP+ <=> Acetoacetyl-[acp] + NADPH + H+ (R04533, EC 1.1.1.100). Catalysed by 3-oxoacyl-[acyl-carrier protein] reductase: fabG (NHE_0629).
Step 3: (3R)-3-Hydroxybutanoyl-[acyl-carrier protein] <=> But-2-enoyl-[acyl-carrier protein]. (3R)-3-Hydroxybutanoyl-[acyl-carrier protein] <=> But-2-enoyl-[acyl-carrier protein] + H2O (R04428, EC 4.2.1.59). Catalysed by 3-hydroxyacyl-[acyl-carrier-protein] dehydratase: fabZ (NHE_0626).
Step 4: But-2-enoyl-[acyl-carrier protein] <=> Butyryl-[acp]. Butyryl-[acp] + NAD+ <=> But-2-enoyl-[acyl-carrier protein] + NADH + H+ (R04429, EC 1.3.1.9). Catalysed by enoyl-[acyl-carrier protein] reductase I: fabI (NHE_0045); enoyl-[acyl-carrier protein] reductase II: NHE_0523. Alternatively: Butyryl-[acp] + NADP+ <=> But-2-enoyl-[acyl-carrier protein] + NADPH + H+ (R04430, EC 1.3.1.10). Catalysed by enoyl-[acyl-carrier protein] reductase I: fabI.
Step 5: Butyryl-[acp] + Malonyl-[acyl-carrier protein] => 3-Oxohexanoyl-[acp]. Butyryl-[acp] + Malonyl-[acyl-carrier protein] <=> 3-Oxohexanoyl-[acp] + CO2 + Acyl-carrier protein (R04952, EC 2.3.1.179). Catalysed by 3-oxoacyl-[acyl-carrier-protein] synthase II: fabF.
Step 6: 3-Oxohexanoyl-[acp] <=> (3R)-3-Hydroxyhexanoyl-[acyl-carrier protein]. (3R)-3-Hydroxyhexanoyl-[acyl-carrier protein] + NADP+ <=> 3-Oxohexanoyl-[acp] + NADPH + H+ (R04953, EC 1.1.1.100). Catalysed by 3-oxoacyl-[acyl-carrier protein] reductase: fabG.
Step 7: (3R)-3-Hydroxyhexanoyl-[acyl-carrier protein] <=> trans-Hex-2-enoyl-[acp]. (3R)-3-Hydroxyhexanoyl-[acyl-carrier protein] <=> trans-Hex-2-enoyl-[acp] + H2O (R04954, EC 4.2.1.59). Catalysed by 3-hydroxyacyl-[acyl-carrier-protein] dehydratase: fabZ.
Step 8: trans-Hex-2-enoyl-[acp] <=> Hexanoyl-[acp]. Hexanoyl-[acp] + NAD+ <=> trans-Hex-2-enoyl-[acp] + NADH + H+ (R04955, EC 1.3.1.9). Catalysed by enoyl-[acyl-carrier protein] reductase I: fabI; enoyl-[acyl-carrier protein] reductase II: NHE_0523. Alternatively: Hexanoyl-[acp] + NADP+ <=> trans-Hex-2-enoyl-[acp] + NADPH + H+ (R04956, EC 1.3.1.10). Catalysed by enoyl-[acyl-carrier protein] reductase I: fabI.
Step 9: Hexanoyl-[acp] + Malonyl-[acyl-carrier protein] => 3-Oxooctanoyl-[acp]. Hexanoyl-[acp] + Malonyl-[acyl-carrier protein] <=> 3-Oxooctanoyl-[acp] + CO2 + Acyl-carrier protein (R04957, EC 2.3.1.179). Catalysed by 3-oxoacyl-[acyl-carrier-protein] synthase II: fabF.
Step 10: 3-Oxooctanoyl-[acp] <=> (3R)-3-Hydroxyoctanoyl-[acyl-carrier protein]. (3R)-3-Hydroxyoctanoyl-[acyl-carrier protein] + NADP+ <=> 3-Oxooctanoyl-[acp] + NADPH + H+ (R04536, EC 1.1.1.100). Catalysed by 3-oxoacyl-[acyl-carrier protein] reductase: fabG.
Step 11: (3R)-3-Hydroxyoctanoyl-[acyl-carrier protein] <=> trans-Oct-2-enoyl-[acp]. (3R)-3-Hydroxyoctanoyl-[acyl-carrier protein] <=> trans-Oct-2-enoyl-[acp] + H2O (R04537, EC 4.2.1.59). Catalysed by 3-hydroxyacyl-[acyl-carrier-protein] dehydratase: fabZ.
Step 12: trans-Oct-2-enoyl-[acp] <=> Octanoyl-[acp]. Octanoyl-[acp] + NAD+ <=> trans-Oct-2-enoyl-[acp] + NADH + H+ (R04958, EC 1.3.1.9). Catalysed by enoyl-[acyl-carrier protein] reductase I: fabI; enoyl-[acyl-carrier protein] reductase II: NHE_0523. Alternatively: Octanoyl-[acp] + NADP+ <=> trans-Oct-2-enoyl-[acp] + NADPH + H+ (R04959, EC 1.3.1.10). Catalysed by enoyl-[acyl-carrier protein] reductase I: fabI.
Step 13: Octanoyl-[acp] + Malonyl-[acyl-carrier protein] => 3-Oxodecanoyl-[acp]. Octanoyl-[acp] + Malonyl-[acyl-carrier protein] <=> 3-Oxodecanoyl-[acp] + CO2 + Acyl-carrier protein (R04960, EC 2.3.1.179). Catalysed by 3-oxoacyl-[acyl-carrier-protein] synthase II: fabF.
Step 14: 3-Oxodecanoyl-[acp] <=> (3R)-3-Hydroxydecanoyl-[acyl-carrier protein]. (3R)-3-Hydroxydecanoyl-[acyl-carrier protein] + NADP+ <=> 3-Oxodecanoyl-[acp] + NADPH (R04534, EC 1.1.1.100). Catalysed by 3-oxoacyl-[acyl-carrier protein] reductase: fabG.
Step 15: (3R)-3-Hydroxydecanoyl-[acyl-carrier protein] <=> trans-Dec-2-enoyl-[acp]. (3R)-3-Hydroxydecanoyl-[acyl-carrier protein] <=> trans-Dec-2-enoyl-[acp] + H2O (R04535, EC 4.2.1.59). Catalysed by 3-hydroxyacyl-[acyl-carrier-protein] dehydratase: fabZ.
Step 16: trans-Dec-2-enoyl-[acp] <=> Decanoyl-[acp]. Decanoyl-[acp] + NAD+ <=> trans-Dec-2-enoyl-[acp] + NADH + H+ (R04961, EC 1.3.1.9). Catalysed by enoyl-[acyl-carrier protein] reductase I: fabI; enoyl-[acyl-carrier protein] reductase II: NHE_0523. Alternatively: Decanoyl-[acp] + NADP+ <=> trans-Dec-2-enoyl-[acp] + NADPH + H+ (R04962, EC 1.3.1.10). Catalysed by enoyl-[acyl-carrier protein] reductase I: fabI.
Step 17: Decanoyl-[acp] + Malonyl-[acyl-carrier protein] => 3-Oxododecanoyl-[acp]. Decanoyl-[acp] + Malonyl-[acyl-carrier protein] <=> 3-Oxododecanoyl-[acp] + CO2 + Acyl-carrier protein (R04963, EC 2.3.1.179). Catalysed by 3-oxoacyl-[acyl-carrier-protein] synthase II: fabF.
Step 18: 3-Oxododecanoyl-[acp] <=> (3R)-3-Hydroxydodecanoyl-[acyl-carrier protein]. (3R)-3-Hydroxydodecanoyl-[acyl-carrier protein] + NADP+ <=> 3-Oxododecanoyl-[acp] + NADPH + H+ (R04964, EC 1.1.1.100). Catalysed by 3-oxoacyl-[acyl-carrier protein] reductase: fabG.
Step 19: (3R)-3-Hydroxydodecanoyl-[acyl-carrier protein] <=> trans-Dodec-2-enoyl-[acp]. (3R)-3-Hydroxydodecanoyl-[acyl-carrier protein] <=> trans-Dodec-2-enoyl-[acp] + H2O (R04965, EC 4.2.1.59). Catalysed by 3-hydroxyacyl-[acyl-carrier-protein] dehydratase: fabZ.
Step 20: trans-Dodec-2-enoyl-[acp] <=> Dodecanoyl-[acyl-carrier protein]. Dodecanoyl-[acyl-carrier protein] + NAD+ <=> trans-Dodec-2-enoyl-[acp] + NADH + H+ (R04724, EC 1.3.1.9). Catalysed by enoyl-[acyl-carrier protein] reductase I: fabI; enoyl-[acyl-carrier protein] reductase II: NHE_0523. Alternatively: Dodecanoyl-[acyl-carrier protein] + NADP+ <=> trans-Dodec-2-enoyl-[acp] + NADPH + H+ (R04725, EC 1.3.1.10). Catalysed by enoyl-[acyl-carrier protein] reductase I: fabI.
Step 21: Dodecanoyl-[acyl-carrier protein] + Malonyl-[acyl-carrier protein] => 3-Oxotetradecanoyl-[acp]. Dodecanoyl-[acyl-carrier protein] + Malonyl-[acyl-carrier protein] <=> 3-Oxotetradecanoyl-[acp] + CO2 + Acyl-carrier protein (R04726, EC 2.3.1.179). Catalysed by 3-oxoacyl-[acyl-carrier-protein] synthase II: fabF.
Step 22: 3-Oxotetradecanoyl-[acp] <=> (3R)-3-Hydroxytetradecanoyl-[acyl-carrier protein]. (3R)-3-Hydroxytetradecanoyl-[acyl-carrier protein] + NADP+ <=> 3-Oxotetradecanoyl-[acp] + NADPH + H+ (R04566, EC 1.1.1.100). Catalysed by 3-oxoacyl-[acyl-carrier protein] reductase: fabG.
Step 23: (3R)-3-Hydroxytetradecanoyl-[acyl-carrier protein] <=> trans-Tetradec-2-enoyl-[acp]. (3R)-3-Hydroxytetradecanoyl-[acyl-carrier protein] <=> trans-Tetradec-2-enoyl-[acp] + H2O (R04568, EC 4.2.1.59). Catalysed by 3-hydroxyacyl-[acyl-carrier-protein] dehydratase: fabZ.
Step 24: trans-Tetradec-2-enoyl-[acp] <=> Tetradecanoyl-[acp]. Tetradecanoyl-[acp] + NAD+ <=> trans-Tetradec-2-enoyl-[acp] + NADH + H+ (R04966, EC 1.3.1.9). Catalysed by enoyl-[acyl-carrier protein] reductase I: fabI; enoyl-[acyl-carrier protein] reductase II: NHE_0523. Alternatively: Tetradecanoyl-[acp] + NADP+ <=> trans-Tetradec-2-enoyl-[acp] + NADPH + H+ (R04967, EC 1.3.1.10). Catalysed by enoyl-[acyl-carrier protein] reductase I: fabI.
Step 25: Tetradecanoyl-[acp] + Malonyl-[acyl-carrier protein] => 3-Oxohexadecanoyl-[acp]. Tetradecanoyl-[acp] + Malonyl-[acyl-carrier protein] <=> 3-Oxohexadecanoyl-[acp] + CO2 + Acyl-carrier protein (R04968, EC 2.3.1.179). Catalysed by 3-oxoacyl-[acyl-carrier-protein] synthase II: fabF.
Step 26: 3-Oxohexadecanoyl-[acp] <=> (3R)-3-Hydroxypalmitoyl-[acyl-carrier protein]. (3R)-3-Hydroxypalmitoyl-[acyl-carrier protein] + NADP+ <=> 3-Oxohexadecanoyl-[acp] + NADPH + H+ (R04543, EC 1.1.1.100). Catalysed by 3-oxoacyl-[acyl-carrier protein] reductase: fabG.
Step 27: (3R)-3-Hydroxypalmitoyl-[acyl-carrier protein] <=> trans-Hexadec-2-enoyl-[acp]. (3R)-3-Hydroxypalmitoyl-[acyl-carrier protein] <=> trans-Hexadec-2-enoyl-[acp] + H2O (R04544, EC 4.2.1.59). Catalysed by 3-hydroxyacyl-[acyl-carrier-protein] dehydratase: fabZ.
Step 28: trans-Hexadec-2-enoyl-[acp] <=> Hexadecanoyl-[acp]. Hexadecanoyl-[acp] + NAD+ <=> trans-Hexadec-2-enoyl-[acp] + NADH + H+ (R04969, EC 1.3.1.9). Catalysed by enoyl-[acyl-carrier protein] reductase I: fabI; enoyl-[acyl-carrier protein] reductase II: NHE_0523. Alternatively: Hexadecanoyl-[acp] + NADP+ <=> trans-Hexadec-2-enoyl-[acp] + NADPH + H+ (R04970, EC 1.3.1.10). Catalysed by enoyl-[acyl-carrier protein] reductase I: fabI.

Fatty acid biosynthesis, initiation (module M00082, partly present)
Step 1: Acetyl-CoA <=> Malonyl-CoA. Reaction R00742.
Step 2: Malonyl-CoA => Malonyl-[acyl-carrier protein]. Malonyl-CoA + Acyl-carrier protein <=> CoA + Malonyl-[acyl-carrier protein] (R01626, EC 2.3.1.39). Catalysed by [acyl-carrier-protein] S-malonyltransferase: fabD (NHE_0916).
Step 3: From the substrate of step 1: Acetyl-CoA => Acetyl-[acyl-carrier protein]. Reaction R01624.
Step 4: Acetyl-[acyl-carrier protein] + Malonyl-[acyl-carrier protein] => Acetoacetyl-[acp]. Reaction R04355 (fabF), as in step 1 of module M00083.
Alternative to steps 3-4: Acetyl-CoA + Malonyl-[acyl-carrier protein] => Acetoacetyl-[acp]. Acetyl-CoA + Malonyl-[acyl-carrier protein] <=> Acetoacetyl-[acp] + CoA + CO2 (R10707, EC 2.3.1.180). Catalysed by 3-oxoacyl-[acyl-carrier-protein] synthase III: fabH (NHE_0606).

Further reactions
Acyl-[acyl-carrier protein] + Malonyl-[acyl-carrier protein] => 3-Oxoacyl-[acyl-carrier protein]. Acyl-[acyl-carrier protein] + Malonyl-[acyl-carrier protein] <=> 3-Oxoacyl-[acyl-carrier protein] + CO2 + Acyl-carrier protein (R02768, EC 2.3.1.179). Catalysed by 3-oxoacyl-[acyl-carrier-protein] synthase II: fabF.
3-Oxoacyl-[acyl-carrier protein] <=> (3R)-3-Hydroxyacyl-[acyl-carrier protein]. (3R)-3-Hydroxyacyl-[acyl-carrier protein] + NADP+ <=> 3-Oxoacyl-[acyl-carrier protein] + NADPH + H+ (R02767, EC 1.1.1.100). Catalysed by 3-oxoacyl-[acyl-carrier protein] reductase: fabG.
(3R)-3-Hydroxyacyl-[acyl-carrier protein] <=> trans-2,3-Dehydroacyl-[acyl-carrier protein]. (3R)-3-Hydroxyacyl-[acyl-carrier protein] <=> trans-2,3-Dehydroacyl-[acyl-carrier protein] + H2O (R10208, EC 4.2.1.59). Catalysed by 3-hydroxyacyl-[acyl-carrier-protein] dehydratase: fabZ.
trans-2,3-Dehydroacyl-[acyl-carrier protein] <=> Acyl-[acyl-carrier protein]. Acyl-[acyl-carrier protein] + NAD+ <=> trans-2,3-Dehydroacyl-[acyl-carrier protein] + NADH + H+ (R01403, EC 1.3.1.9). Catalysed by enoyl-[acyl-carrier protein] reductase I: fabI; enoyl-[acyl-carrier protein] reductase II: NHE_0523.
trans-2,3-Dehydroacyl-[acyl-carrier protein] <=> Acyl-[acyl-carrier protein]. Acyl-[acyl-carrier protein] + NADP+ <=> trans-2,3-Dehydroacyl-[acyl-carrier protein] + NADPH + H+ (R01404, EC 1.3.1.10). Catalysed by enoyl-[acyl-carrier protein] reductase I: fabI.
Hexadecanoyl-[acp] + Malonyl-[acyl-carrier protein] => 3-Oxostearoyl-[acp]. Hexadecanoyl-[acp] + Malonyl-[acyl-carrier protein] <=> 3-Oxostearoyl-[acp] + Acyl-carrier protein + CO2 (R07762, EC 2.3.1.179). Catalysed by 3-oxoacyl-[acyl-carrier-protein] synthase II: fabF.
3-Oxostearoyl-[acp] <=> (3R)-3-Hydroxyoctadecanoyl-[acyl-carrier protein]. 3-Oxostearoyl-[acp] + NADPH + H+ <=> (3R)-3-Hydroxyoctadecanoyl-[acyl-carrier protein] + NADP+ (R07763, EC 1.1.1.100). Catalysed by 3-oxoacyl-[acyl-carrier protein] reductase: fabG.
(3R)-3-Hydroxyoctadecanoyl-[acyl-carrier protein] <=> (2E)-Octadecenoyl-[acp]. (3R)-3-Hydroxyoctadecanoyl-[acyl-carrier protein] <=> (2E)-Octadecenoyl-[acp] + H2O (R07764, EC 2.3.1.-, 4.2.1.-). Catalysed by 3-hydroxyacyl-[acyl-carrier-protein] dehydratase: fabZ.
(2E)-Octadecenoyl-[acp] <=> Octadecanoyl-[acyl-carrier protein]. (2E)-Octadecenoyl-[acp] + NADH + H+ <=> Octadecanoyl-[acyl-carrier protein] + NAD+ (R07765, EC 1.3.1.9). Catalysed by enoyl-[acyl-carrier protein] reductase I: fabI; enoyl-[acyl-carrier protein] reductase II: NHE_0523.

Modules complete in this genome
Fatty acid biosynthesis, elongation (M00083)
